GDP-L-fucose biosynthesis via de novo pathway in Agrobacterium fabrum str. C58

Class: Nucleotide-sugar biosynthesis. Proteins placed by automatic annotation (unreviewed entries).

Sub-pathway: GDP-L-fucose from GDP-alpha-D-mannose
Step 2 of 2: GDP-L-fucose synthase (EC 1.1.1.271). Genes: fcl (Atu4790, A9CH50)
  GDP-beta-L-fucose + NADP(+) = GDP-4-dehydro-alpha-D-rhamnose + NADPH + H(+) [RHEA:18885]
